Pathway: Sulfur relay system - Tsukamurella pulmonis
KEGG pathway tpul04122
Organism: Tsukamurella pulmonis (Prokaryotes > Bacteria > Actinomycetota > Tsukamurella)
Projected from a reference pathway through KEGG orthologs, so not all of it need apply to this organism.
Class: Genetic Information Processing > Folding, sorting and degradation

Interactions and regulation (reference wiring, genes placed by orthology)
  TPB0596_00210 [iscS]/TPB0596_15750 [iscS] activates TPB0596_13120 [TST]/TPB0596_14100 [TST]/TPB0596_38600 [TST].
  TPB0596_08350 [moaD]/TPB0596_32930 [moaD] binds TPB0596_13980 [moeZR].
  TPB0596_08350 [moaD]/TPB0596_32930 [moaD] activates moaE.
  TPB0596_00210 [iscS]/TPB0596_15750 [iscS] activates TPB0596_13980 [moeZR].

Genes
  TPB0596_00210: aminotransferase class V [K04487; EC 2.8.1.7]
  TPB0596_15750: cysteine desulfurase [K04487; EC 2.8.1.7]
  TPB0596_13120: sulfurtransferase [K01011; EC 2.8.1.1, 2.8.1.2]
  TPB0596_14100: sulfurtransferase [K01011; EC 2.8.1.1, 2.8.1.2]
  TPB0596_38600: putative thiosulfate sulfurtransferase [K01011; EC 2.8.1.1, 2.8.1.2]
  mnmA (TPB0596_15760): tRNA-specific 2-thiouridylase MnmA [K00566; EC 2.8.1.13]
  moaE (TPB0596_08320): molybdenum cofactor biosynthesis protein MoaE [K03635; EC 2.8.1.12]
  moaA (TPB0596_08360): cyclic pyranopterin monophosphate synthase [K03639; EC 4.1.99.22]
  TPB0596_08350: putative molybdenum cofactor biosynthesis protein D2 / thiamineS [K03636]
  TPB0596_32930: putative thiamineS [K03636]
  TPB0596_13980: adenylyltransferase/sulfurtransferase MoeZ [K21147; EC 2.7.7.80, 2.7.7.-, 2.8.1.11, 2.8.1.-]
  moaC (TPB0596_08300): cyclic pyranopterin monophosphate synthase accessory protein [K03637; EC 4.6.1.17]
  TPB0596_40910: putative thiamine biosynthesis protein ThiS [K03154]
  TPB0596_32920: putative cysteine synthase [K21148; EC 2.5.1.113]
  TPB0596_32940: peptidase [K21140; EC 3.13.1.6]
